# ONIVA11G10300 targets (part 4 of 7)

Organism: Oryza nivara
Source: PlantRegMap
Method: promoter scan with the factor's binding motif, no further support

Genes with the motif in their promoter, continued:
ONIVA09G04250 ONIVA10G06300 ONIVA10G12670 ONIVA04G20570 ONIVA07G20520 ONIVA01G19810 ONIVA04G01120 ONIVA02G25960 ONIVA04G04520 ONIVA03G27270 ONIVA10G15320 ONIVA01G30980 ONIVA05G19340 ONIVA07G18170 ONIVA01G33480 ONIVA01G11130 ONIVA03G34630 ONIVA04G09540 ONIVA12G18440 EPlONIG00000001247 ONIVA09G15890 ONIVA08G26930 ONIVA03G18660 ONIVA03G03550 ONIVA02G07260
ONIVA01G48120 ONIVA02G33830 ONIVA11G19950 ONIVA07G12930 ONIVA06G21750 ONIVA03G09550 ONIVA04G13990 ONIVA09G16070 ONIVA05G14850 ONIVA05G01570 ONIVA10G07360 ONIVA09G20550 ONIVA02G38460 ONIVA02G27970 ONIVA09G00050 ONIVA08G13220 ONIVA04G29810 ONIVA12G16940 ONIVA07G12290 ONIVA02G17210 ONIVA02G20820 ONIVA06G01710 ONIVA03G21180 ONIVA01G49270 ONIVA07G14020
ONIVA01G12810 EPlONIG00000001722 ONIVA05G28600 ONIVA11G11500 ONIVA03G28220 ONIVA08G10820 ONIVA03G32200 ONIVA11G13690 ONIVA03G36810 ONIVA01G38710 ONIVA08G16190 ONIVA06G27480 ONIVA08G25490 EPlONIG00000000080 ONIVA03G09860 ONIVA08G02890 ONIVA08G24060 ONIVA07G13350 ONIVA11G03720 ONIVA01G02900 ONIVA03G20550 ONIVA03G29760 ONIVA04G23820 ONIVA03G24570 ONIVA05G23980
ONIVA06G23750 EPlONIG00000001521 ONIVA06G17570 ONIVA12G05290 ONIVA06G15440 ONIVA12G08300 ONIVA01G45710 ONIVA05G10220 ONIVA05G26460 ONIVA10G14300 ONIVA03G22270 ONIVA06G30960 ONIVA09G12740 ONIVA06G12970 ONIVA08G15610 ONIVA02G08320 ONIVA12G13210 ONIVA08G08640 ONIVA05G11190 ONIVA03G13050 ONIVA12G15660 ONIVA03G13690 ONIVA05G28760 ONIVA05G11370 ONIVA11G22210
ONIVA01G48530 ONIVA06G30540 ONIVA07G03980 ONIVA02G18950 ONIVA02G02010 ONIVA02G27240 ONIVA11G04000 ONIVA07G24800 ONIVA10G00980 ONIVA05G19810 ONIVA05G14000 EPlONIG00000001008 ONIVA01G27660 ONIVA12G17970 ONIVA03G04660 ONIVA10G16190 ONIVA08G08390 ONIVA08G09730 ONIVA09G00410 ONIVA01G37840 ONIVA11G09640 ONIVA06G29000 ONIVA11G09090 ONIVA08G25630 ONIVA11G04720
ONIVA09G06530 ONIVA01G12010 ONIVA01G10690 ONIVA07G18240 ONIVA04G03710 ONIVA01G01960 ONIVA07G21860 ONIVA04G20460 ONIVA01G34640 ONIVA01G17810 ONIVA02G08820 ONIVA04G19930 ONIVA03G40140 EPlONIG00000000559 ONIVA06G20390 ONIVA11G08110 ONIVA01G22530 ONIVA02G13400 ONIVA03G01650 ONIVA05G23070 ONIVA07G11460 ONIVA07G20900 ONIVA07G13550 ONIVA09G19540 ONIVA05G08880
ONIVA03G04720 ONIVA04G11670 ONIVA08G21200 ONIVA11G17670 ONIVA08G03740 ONIVA06G07840 ONIVA04G12140 ONIVA01G31020 ONIVA05G02170 ONIVA07G21220 ONIVA04G05270 ONIVA01G47800 ONIVA05G26120 ONIVA05G03220 ONIVA07G23330 ONIVA05G08020 ONIVA09G02100 ONIVA02G14480 ONIVA07G20440 ONIVA08G22650 ONIVA02G03240 ONIVA01G29420 ONIVA05G02020 ONIVA12G03210 ONIVA11G17890
ONIVA06G16840 ONIVA03G15530 ONIVA01G28260 ONIVA06G24360 ONIVA07G25600 ONIVA01G10670 ONIVA05G26150 ONIVA07G12350 ONIVA05G09110 ONIVA05G26770 ONIVA02G04090 ONIVA04G25420 ONIVA01G27200 ONIVA10G07310 ONIVA11G20480 ONIVA04G06740 ONIVA01G43180 ONIVA03G04110 ONIVA08G05590 ONIVA02G40460 ONIVA02G07700 ONIVA01G38310 ONIVA11G14930 ONIVA02G06620 ONIVA08G18950
ONIVA01G06140 ONIVA01G04020 ONIVA03G19190 ONIVA12G04150 ONIVA11G22640 ONIVA03G06660 ONIVA12G15070 ONIVA03G01100 ONIVA03G18070 ONIVA06G30810 ONIVA01G10450 ONIVA08G23370 ONIVA07G07920 ONIVA09G16000 ONIVA08G18510 ONIVA10G09580 ONIVA08G10690 ONIVA02G06360 ONIVA12G16200 ONIVA03G18010 ONIVA03G16700 ONIVA05G03270 ONIVA02G02330 ONIVA01G18720 ONIVA04G00100
ONIVA08G00500 ONIVA06G09190 ONIVA07G16180 ONIVA08G12380 ONIVA05G05180 ONIVA03G41880 ONIVA06G30290 ONIVA11G11490 ONIVA11G14540 ONIVA07G24860 ONIVA02G11870 ONIVA09G19430 ONIVA01G02990 ONIVA03G30330 ONIVA06G10070 ONIVA04G02710 ONIVA03G06100 ONIVA12G03480 EPlONIG00000001940 ONIVA09G06470 ONIVA11G01640 ONIVA06G05410 ONIVA11G15730 ONIVA11G05150 ONIVA08G14470
ONIVA05G22370 ONIVA03G26470 ONIVA06G30060 ONIVA01G13890 ONIVA11G00840 ONIVA02G07960 ONIVA03G08500 ONIVA08G26170 ONIVA07G16720 ONIVA04G20350 ONIVA02G08270 ONIVA01G24480 ONIVA01G25960 ONIVA01G45700 ONIVA04G18510 ONIVA01G46370 ONIVA07G13380 ONIVA10G22010 ONIVA08G02770 ONIVA01G05920 ONIVA09G18110 ONIVA04G07390 ONIVA01G07010 ONIVA01G37100 ONIVA06G00200
ONIVA01G11190 ONIVA12G05580 ONIVA02G27780 ONIVA01G15630 ONIVA03G18400 ONIVA08G07380 EPlONIG00000001160 ONIVA03G13760 ONIVA04G21110 ONIVA08G00270 ONIVA12G00150 ONIVA07G27010 ONIVA11G14630 ONIVA01G37440 ONIVA09G20130 ONIVA03G08910 ONIVA01G21230 ONIVA07G00100 ONIVA04G18370 ONIVA04G29570 ONIVA03G04670 ONIVA01G40100 ONIVA11G20880 ONIVA03G17700 ONIVA12G09500
ONIVA05G02260 ONIVA12G18260 ONIVA12G13450 ONIVA02G30020 EPlONIG00000000918 ONIVA02G05190 ONIVA05G15000 ONIVA04G08900 ONIVA03G18390 ONIVA12G18490 ONIVA08G16750 ONIVA11G12700 ONIVA07G20640 ONIVA03G19810 ONIVA03G08130 ONIVA02G37380 ONIVA02G25490 ONIVA02G34110 ONIVA02G33470 ONIVA04G06200 ONIVA06G22080 ONIVA02G32850 ONIVA01G51620 ONIVA10G08560 ONIVA04G08440
ONIVA11G10190 ONIVA08G24800 ONIVA11G07610 ONIVA01G11450 ONIVA08G09710 ONIVA11G14460 ONIVA10G06200 ONIVA06G27500 ONIVA04G21150 ONIVA02G02090 ONIVA03G05180 ONIVA04G18500 ONIVA10G06450 ONIVA03G21770 ONIVA03G36850 ONIVA12G05150 ONIVA01G37030 ONIVA02G23920 ONIVA07G21990 ONIVA06G07770 ONIVA05G15400 ONIVA08G26160 ONIVA08G02580 ONIVA05G11810 ONIVA02G31150
ONIVA01G27010 ONIVA01G00590 ONIVA02G35460 ONIVA04G08420 ONIVA01G22590 ONIVA07G02330 ONIVA01G23950 ONIVA01G29530 ONIVA01G23460 ONIVA10G06870 ONIVA01G26790 ONIVA01G46320 ONIVA11G19700 ONIVA08G23720 ONIVA02G26250 ONIVA01G40450 ONIVA02G16540 ONIVA05G04600 ONIVA10G18090 ONIVA09G06980 ONIVA05G19790 ONIVA01G01170 ONIVA04G24990 ONIVA08G10660 ONIVA06G26030
ONIVA03G13000 ONIVA10G05970 ONIVA08G21220 ONIVA10G19390 ONIVA03G14960 ONIVA05G09050 ONIVA06G08700 ONIVA03G02670 ONIVA10G05880 ONIVA01G26880 ONIVA02G20970 ONIVA06G15290 ONIVA01G43730 ONIVA09G15190 ONIVA09G04670 ONIVA05G14180 ONIVA02G27190 ONIVA08G12760 ONIVA03G23220 ONIVA04G04080 ONIVA05G29810 ONIVA06G09770 ONIVA02G09000 ONIVA01G18260 ONIVA12G12190
ONIVA08G19360 ONIVA04G04220 EPlONIG00000000755 ONIVA03G38320 ONIVA08G03680 ONIVA04G14260 ONIVA07G04860 ONIVA08G25680 ONIVA06G09390 ONIVA03G28780 ONIVA02G33450 ONIVA09G12350 ONIVA02G22980 ONIVA02G08510 ONIVA02G28130 ONIVA05G02070 ONIVA08G22860 ONIVA11G01330 ONIVA07G05400 ONIVA08G23890 ONIVA02G10180 ONIVA01G45660 ONIVA07G23120 ONIVA09G20910 ONIVA02G24490
ONIVA05G18120 ONIVA01G04790 ONIVA02G10210 ONIVA12G07020 ONIVA07G19230 ONIVA02G21280 ONIVA11G07900 ONIVA02G30710 ONIVA03G37860 ONIVA06G21590 ONIVA01G03640 ONIVA03G41240 ONIVA05G02700 ONIVA01G13950 ONIVA11G03760 ONIVA05G01120 ONIVA04G25100 ONIVA07G26280 ONIVA01G07910 ONIVA07G14630 ONIVA07G06450 ONIVA07G21000 ONIVA08G04150 ONIVA02G35610 ONIVA05G00480
ONIVA03G37850 ONIVA01G03210 ONIVA02G28660 ONIVA07G06010 ONIVA03G03750 ONIVA01G18620 ONIVA02G05010 ONIVA02G13520 ONIVA11G09540 ONIVA11G21450 ONIVA12G02690 ONIVA02G29650 ONIVA06G28600 ONIVA11G06000 ONIVA09G18070 ONIVA08G00240 ONIVA08G08060 ONIVA04G01070 ONIVA03G13240 ONIVA01G31040 ONIVA05G11460 ONIVA10G22100 ONIVA04G04920 ONIVA11G22900 ONIVA07G20550
ONIVA11G07350 ONIVA04G06710 ONIVA01G00370 ONIVA02G39870 ONIVA04G28110 ONIVA09G14530 ONIVA04G02290 ONIVA04G15840 ONIVA08G07690 ONIVA05G28610 ONIVA03G24520 ONIVA12G11000 ONIVA06G26500 EPlONIG00000001902 ONIVA12G01350 ONIVA01G51200 ONIVA07G00410 ONIVA06G20520 EPlONIG00000000050 ONIVA02G07300 ONIVA10G17660 ONIVA05G27630 ONIVA05G22610 ONIVA04G13050 ONIVA01G19070
ONIVA06G13020 ONIVA12G15610 ONIVA02G26680 ONIVA01G23150 ONIVA04G29060 EPlONIG00000001637 ONIVA06G09350 ONIVA08G08680 EPlONIG00000001545 ONIVA12G17050 ONIVA01G13570 ONIVA06G15770 ONIVA01G08250 ONIVA04G06290 ONIVA07G11880 ONIVA03G40200 ONIVA03G39930 ONIVA02G12060 ONIVA02G07690 ONIVA11G15250 ONIVA03G24890 ONIVA01G32400 ONIVA05G02310 ONIVA07G22690 ONIVA04G15410
ONIVA08G26110 ONIVA02G20610 ONIVA10G13590 ONIVA03G01190 ONIVA08G07770 ONIVA05G13200 ONIVA06G10540 ONIVA07G01930 ONIVA05G23820 ONIVA11G14730 ONIVA08G21930 ONIVA06G11610 ONIVA06G05910 ONIVA07G22990 ONIVA03G28830 ONIVA05G23760 ONIVA06G00650 ONIVA11G04800 ONIVA12G14100 ONIVA01G09710 ONIVA05G24570 ONIVA01G51750 ONIVA01G32550 ONIVA04G15650 ONIVA03G36160
ONIVA09G08310 ONIVA07G22480 ONIVA02G33820 ONIVA02G22300 ONIVA08G01560 ONIVA03G25790 ONIVA02G16720 ONIVA03G28140 ONIVA11G04420 ONIVA03G11800 ONIVA12G13830 ONIVA01G13090 ONIVA12G18400 ONIVA02G36040 ONIVA12G02360 ONIVA10G17220 ONIVA03G13860 EPlONIG00000000440 ONIVA02G38630 ONIVA01G38070 ONIVA02G29000 ONIVA01G22060 ONIVA03G37190 ONIVA03G15760 ONIVA05G29630
ONIVA06G20100 ONIVA10G03080 ONIVA11G20870 ONIVA01G05660 ONIVA01G14200 ONIVA08G23900 ONIVA09G20190 ONIVA08G03830 ONIVA07G02320 ONIVA02G21840 ONIVA10G08620 ONIVA10G14660 ONIVA04G12660 ONIVA05G29780 ONIVA10G12510 ONIVA11G13500 ONIVA02G25680 ONIVA04G15600 ONIVA06G21010 ONIVA01G15500 ONIVA11G01130 ONIVA08G22880 ONIVA11G03800 ONIVA03G01300 ONIVA03G33050
ONIVA10G22040 ONIVA08G22840 ONIVA07G05810 ONIVA03G00510 EPlONIG00000000916 ONIVA10G08740 ONIVA01G43050 ONIVA08G00210 ONIVA12G00080 ONIVA03G02800 ONIVA02G35240 ONIVA03G31710 EPlONIG00000001398 ONIVA01G37490 ONIVA01G49930 ONIVA01G33740 ONIVA01G45210 ONIVA05G06910 ONIVA03G42310 ONIVA03G01790 ONIVA09G14110 ONIVA11G02130 ONIVA03G35180 ONIVA12G08880 ONIVA10G15410
ONIVA11G08860 ONIVA12G10830 ONIVA09G00380 ONIVA11G18590 ONIVA02G33910 ONIVA07G23820 ONIVA10G09790 ONIVA01G01990 ONIVA02G15320 ONIVA03G26420 ONIVA06G20270 ONIVA11G02000 ONIVA01G37420 ONIVA04G26170 ONIVA05G02300 ONIVA01G47100 ONIVA07G03630 ONIVA03G34620 ONIVA03G12330 ONIVA01G12410 EPlONIG00000001736 EPlONIG00000000305 ONIVA03G26980 ONIVA02G11380 ONIVA05G00620
ONIVA09G20440 ONIVA01G35710 ONIVA08G08700 ONIVA01G46770 ONIVA03G41820 ONIVA06G07700 ONIVA01G41470 ONIVA05G05960 ONIVA07G06520 ONIVA11G15150 ONIVA02G41180 ONIVA01G34060 ONIVA03G30950 ONIVA06G28140 ONIVA12G02190 ONIVA03G17010 ONIVA09G08360 ONIVA08G10710 ONIVA03G29530 EPlONIG00000001852 ONIVA05G08460 ONIVA06G26110 ONIVA04G12240 ONIVA06G16440 ONIVA01G33240
ONIVA01G19100 ONIVA11G21340 ONIVA10G05530 ONIVA05G23740 ONIVA12G05780 ONIVA02G23200 ONIVA02G30810 ONIVA04G30050 ONIVA02G02720 ONIVA03G17550 ONIVA03G34560 ONIVA03G23080 ONIVA04G09850 ONIVA11G02650 ONIVA12G14740 ONIVA01G47340 ONIVA03G12970 ONIVA05G29360 ONIVA02G28570 ONIVA10G05170 ONIVA06G30240 ONIVA01G13510 ONIVA12G17010 ONIVA04G14050 ONIVA03G10840
EPlONIG00000000786 ONIVA06G23510 ONIVA08G02000 ONIVA12G17040 ONIVA08G20070 ONIVA02G02630 ONIVA10G17010 ONIVA05G18320 ONIVA03G25490 ONIVA10G08590 ONIVA03G38360 ONIVA08G09160 ONIVA11G14900 ONIVA12G03500 ONIVA04G20310 ONIVA11G09360 ONIVA05G15060 ONIVA03G23790 ONIVA10G15420 ONIVA03G31650 ONIVA06G13950 ONIVA12G16860 ONIVA06G14800 ONIVA12G06230 ONIVA01G50930
ONIVA03G17290 ONIVA04G08400 ONIVA01G11900 ONIVA01G19030 ONIVA07G21120 ONIVA05G25280 ONIVA05G13520 ONIVA01G48070 ONIVA11G04270 ONIVA04G05900 ONIVA03G06980 ONIVA02G13530 ONIVA01G32800 ONIVA03G42110 ONIVA01G30790 ONIVA11G04200 ONIVA04G18980 ONIVA02G19230 ONIVA03G28950 ONIVA05G18660 ONIVA01G48370 ONIVA04G21400 ONIVA03G43590 ONIVA06G02920 ONIVA03G27600
ONIVA01G20660 ONIVA05G29620 ONIVA04G25250 ONIVA04G01870 ONIVA07G19760 ONIVA06G22620 ONIVA07G25340 ONIVA08G26660 ONIVA04G02320 ONIVA06G29480 ONIVA01G44020 ONIVA03G08430 ONIVA02G11130 ONIVA04G14540 ONIVA03G35010 ONIVA04G10990 ONIVA06G05170 EPlONIG00000001308 ONIVA01G26550 ONIVA10G06470 ONIVA09G09350 ONIVA03G24560 ONIVA01G26600 ONIVA05G03410 ONIVA02G26540
ONIVA05G04180 ONIVA07G20790 EPlONIG00000001279 ONIVA01G32680 ONIVA04G08850 ONIVA05G20880 ONIVA08G14930 ONIVA11G23110 ONIVA02G00930 ONIVA05G09230 ONIVA08G16290 ONIVA08G08200 ONIVA05G28980 ONIVA06G07240 ONIVA10G21860 ONIVA01G50180 ONIVA12G06500 ONIVA12G00010 ONIVA01G37320 ONIVA12G03410 ONIVA07G10090 ONIVA06G05360 ONIVA09G18810 ONIVA04G02830 ONIVA08G12220
ONIVA05G19750 ONIVA03G35310 ONIVA03G15340 ONIVA07G19180 ONIVA05G19400 ONIVA04G24390 ONIVA10G10870 ONIVA02G24710 ONIVA03G08010 ONIVA02G22540 ONIVA03G41940 ONIVA07G01700 ONIVA10G17050 ONIVA07G00610 ONIVA09G05580 ONIVA06G13190 ONIVA08G13130 ONIVA08G13530 ONIVA05G02030 ONIVA03G21170 EPlONIG00000001231 ONIVA07G01830 EPlONIG00000001805 ONIVA04G23760 ONIVA03G37690
ONIVA06G02170 ONIVA01G01130 ONIVA02G17490 ONIVA04G27970 ONIVA11G01850 ONIVA05G29500 ONIVA09G10400 ONIVA07G11140 EPlONIG00000001702 ONIVA05G01280 ONIVA07G22980 ONIVA12G14480 ONIVA11G03710 ONIVA03G19850 ONIVA12G09290 ONIVA06G14460 ONIVA04G06190 ONIVA03G14870 ONIVA10G08960 ONIVA05G05120 ONIVA02G34310 ONIVA01G24420 ONIVA02G03480 ONIVA02G10170 ONIVA07G10950
ONIVA03G28540 ONIVA11G00990 ONIVA06G24240 EPlONIG00000001781 EPlONIG00000001522 ONIVA07G16070 EPlONIG00000000540 ONIVA03G35630 ONIVA09G04190 ONIVA03G21480 ONIVA04G17850 ONIVA03G19890 EPlONIG00000001162 ONIVA06G17390 ONIVA07G05020 ONIVA08G09130 ONIVA06G07750 ONIVA06G10190 ONIVA05G13910 ONIVA01G38520 ONIVA02G08940 ONIVA02G37130 ONIVA03G43870 ONIVA02G07060 ONIVA10G01820
EPlONIG00000000970 ONIVA07G10670 ONIVA12G08030 ONIVA01G29890 ONIVA04G26300 ONIVA12G10100 ONIVA01G00390 ONIVA05G01730 ONIVA07G11310 ONIVA01G33940 ONIVA01G22030 ONIVA01G01400 ONIVA10G12940 ONIVA03G42270 ONIVA03G39430 ONIVA06G03530 ONIVA09G13250 ONIVA11G07120 ONIVA10G15290 ONIVA05G04160 ONIVA01G49810 ONIVA08G19930 ONIVA05G27640 ONIVA02G18650 ONIVA04G26270
ONIVA10G02830 ONIVA07G11670 ONIVA05G02290 EPlONIG00000001667 ONIVA06G18310 ONIVA08G14570 ONIVA03G34210 ONIVA11G09530 ONIVA04G26590 ONIVA05G18050 ONIVA03G04310 ONIVA02G05420 ONIVA09G03120 ONIVA09G07240 ONIVA05G08400 ONIVA03G23820 ONIVA05G01490 ONIVA12G08990 EPlONIG00000000600 ONIVA03G42960 ONIVA04G12690 ONIVA01G24690 ONIVA03G22420 ONIVA02G25560 ONIVA01G04240
ONIVA08G05340 ONIVA03G00400 ONIVA04G25750 ONIVA02G08760 ONIVA11G04900 ONIVA04G28860 ONIVA07G26910 ONIVA01G24270 ONIVA02G32100 ONIVA12G10680 ONIVA09G09690 ONIVA08G24930 ONIVA01G05800 ONIVA01G10780 ONIVA12G18640 ONIVA04G29490 ONIVA06G05130 ONIVA09G03820 ONIVA01G37060 ONIVA01G02680 ONIVA12G03130 ONIVA06G04230 ONIVA03G00640 ONIVA07G03370 ONIVA08G17890
ONIVA06G22750 ONIVA02G03300 ONIVA11G12520 ONIVA04G09410 ONIVA08G07430 ONIVA02G08010 ONIVA03G41840 ONIVA08G17570 ONIVA01G36290 ONIVA01G09630 ONIVA01G42020 ONIVA01G44400 ONIVA06G14260 ONIVA01G19260 ONIVA06G16880 ONIVA12G15780 ONIVA06G24340 ONIVA03G39770 ONIVA11G10090 ONIVA01G07670 ONIVA03G13470 ONIVA12G13980 ONIVA04G19670 ONIVA09G20820 ONIVA01G14470
ONIVA07G10500 ONIVA06G23860 ONIVA01G10630 ONIVA01G38620 ONIVA02G13320 ONIVA11G03490 ONIVA01G15120 ONIVA02G07880 ONIVA07G00080 ONIVA04G22670 ONIVA01G28070 ONIVA05G25540 ONIVA05G04340 ONIVA07G09610 ONIVA04G22980 ONIVA01G17670 ONIVA05G08310 ONIVA12G17300 ONIVA11G14420 ONIVA12G09150 ONIVA02G05430 ONIVA05G16360 ONIVA01G20840 ONIVA02G20730 ONIVA07G22830
ONIVA07G01750 ONIVA03G32730 EPlONIG00000001321 ONIVA04G27790 ONIVA02G35380 ONIVA01G23990 ONIVA08G26500 ONIVA01G04140 ONIVA01G51580 ONIVA04G03720 ONIVA05G09510 ONIVA12G00100 ONIVA06G03430 ONIVA04G25980 ONIVA09G08920 ONIVA02G03810 ONIVA03G40390 ONIVA04G05760 ONIVA10G18880 ONIVA02G28340 ONIVA06G29510 ONIVA05G00440 ONIVA11G09160 ONIVA02G09070 ONIVA09G15160
ONIVA11G04480 ONIVA01G48230 ONIVA03G07190 ONIVA04G01250 ONIVA02G24080 ONIVA03G14610 ONIVA02G16820 ONIVA01G00460 ONIVA01G43100 ONIVA01G32590 ONIVA08G04830 ONIVA02G39530 ONIVA03G23140 ONIVA03G44070 ONIVA01G05630 ONIVA01G08450 ONIVA01G19410 ONIVA05G00020 EPlONIG00000001748 ONIVA07G22120 ONIVA02G33080 ONIVA11G11300 ONIVA05G07380 ONIVA03G24330 EPlONIG00000001586
ONIVA03G32710 ONIVA05G11170 ONIVA06G00130 ONIVA03G09040 ONIVA05G27580 ONIVA02G06040 ONIVA03G28530 ONIVA10G01380 ONIVA05G00240 ONIVA09G03200 ONIVA07G11160 ONIVA10G20170 ONIVA12G04330 ONIVA06G27180 ONIVA03G41630 ONIVA08G13450 EPlONIG00000000351 ONIVA06G09980 ONIVA06G28790 ONIVA09G20180 ONIVA03G21680 ONIVA03G42020 ONIVA06G18360 ONIVA03G35890 ONIVA11G00910
ONIVA01G48650 ONIVA10G02460 ONIVA02G32210 ONIVA01G45420 ONIVA11G04930 ONIVA01G17490 ONIVA10G19260 ONIVA02G00650 ONIVA06G21470 ONIVA04G10530 ONIVA01G38200 ONIVA12G07570 ONIVA07G06780 ONIVA06G08010 ONIVA08G23040 ONIVA02G04520 ONIVA03G07430 ONIVA05G13920 ONIVA01G11200 ONIVA08G01030 ONIVA01G00750 ONIVA03G06940 ONIVA07G26560 ONIVA02G18700 ONIVA06G24400
ONIVA06G26430 ONIVA01G15420 ONIVA02G17670 ONIVA01G02200 ONIVA04G29010 ONIVA01G06780 ONIVA03G21360 ONIVA11G14940 ONIVA01G41130 ONIVA05G15550 ONIVA06G00120 ONIVA01G21840 ONIVA01G36600 ONIVA05G07460 ONIVA01G46480 ONIVA03G02930 ONIVA03G09810 ONIVA03G18850 ONIVA01G08920 ONIVA04G18790 ONIVA07G23850 ONIVA07G10990 ONIVA09G18640 ONIVA02G02610 ONIVA07G17650
ONIVA01G22930 ONIVA03G29350 ONIVA02G20690 EPlONIG00000000342 ONIVA03G35500 ONIVA09G15060 ONIVA12G06260 ONIVA10G04090 ONIVA02G26200 ONIVA03G17640 ONIVA01G03360 EPlONIG00000001134 ONIVA02G17390 ONIVA02G04070 ONIVA04G23950 ONIVA05G19190 ONIVA08G22330 ONIVA12G18740 ONIVA02G13240 ONIVA12G08070 ONIVA02G12860 EPlONIG00000000150 ONIVA12G07980 ONIVA04G03810 ONIVA06G12980
ONIVA09G01690 ONIVA02G40780 ONIVA02G30600 ONIVA03G16950 ONIVA11G20490 ONIVA05G26140 ONIVA02G06580 ONIVA08G01890 ONIVA02G16260 ONIVA01G06570 EPlONIG00000001360 ONIVA01G21290 ONIVA06G18660 ONIVA12G15340 ONIVA11G02470 ONIVA01G08040 ONIVA04G04580 ONIVA09G02160 ONIVA06G17190 ONIVA05G25920 ONIVA10G16780 ONIVA11G16590 ONIVA01G25580 ONIVA09G07430 ONIVA02G18070
ONIVA06G28060 ONIVA11G16880 ONIVA11G14670 ONIVA01G14970 ONIVA03G32630 ONIVA07G09360 ONIVA02G22900 ONIVA03G29220 ONIVA01G01490 ONIVA02G03350 ONIVA07G27210 ONIVA03G22300 ONIVA06G09630 ONIVA09G18470 ONIVA03G30150 ONIVA08G13890 ONIVA04G13680 ONIVA04G24260 ONIVA02G34190 ONIVA05G15490 ONIVA01G16620 ONIVA12G17860 ONIVA11G12780 ONIVA03G30350 ONIVA03G37800
ONIVA06G20410 ONIVA01G48920 ONIVA07G17020 ONIVA10G13810 ONIVA01G18100 ONIVA11G00110 ONIVA05G10430 ONIVA01G15360 EPlONIG00000001686 ONIVA01G05060 ONIVA06G21600 ONIVA08G24070 ONIVA03G21130 ONIVA05G13330 ONIVA06G12150 ONIVA08G02100 ONIVA04G10420 ONIVA06G29730 ONIVA11G10900 ONIVA03G29770 ONIVA04G00090 ONIVA01G23420 ONIVA01G26920 ONIVA11G00140 ONIVA04G23090
ONIVA07G22050 ONIVA11G14770 ONIVA02G15610 ONIVA01G18330 ONIVA01G14050 EPlONIG00000000038 EPlONIG00000000013 ONIVA03G17570 ONIVA05G01320 ONIVA01G20940 ONIVA04G13750 ONIVA02G35100 ONIVA02G07980 ONIVA03G36410 ONIVA01G06890 ONIVA09G15040 ONIVA04G08890 ONIVA06G01320 ONIVA05G07930 ONIVA11G16080 ONIVA09G11980 ONIVA02G32390 ONIVA03G35360 ONIVA04G21430 ONIVA01G16530
EPlONIG00000000903 ONIVA02G22000 ONIVA02G02070 ONIVA04G23260 ONIVA08G20970 ONIVA05G29530 ONIVA07G19890 ONIVA12G05530 ONIVA09G12590 ONIVA01G05120 ONIVA11G13340 ONIVA12G10770 ONIVA06G27320 ONIVA06G08790 ONIVA05G09720 ONIVA11G15740 ONIVA03G28410 ONIVA09G00730 ONIVA03G16980 ONIVA08G12680 ONIVA02G13680 ONIVA09G15680 ONIVA02G12500 ONIVA03G12360 ONIVA06G17980
ONIVA03G15480 ONIVA03G16540 ONIVA07G08560 ONIVA08G20380 ONIVA09G05510 ONIVA11G20330 ONIVA01G17120 ONIVA01G22700 ONIVA02G03120 ONIVA03G09870 ONIVA03G17430 ONIVA02G35680 ONIVA02G13790 ONIVA03G00810 ONIVA03G24900 ONIVA11G05330 ONIVA05G30030 ONIVA05G25890 ONIVA04G26810 ONIVA02G01050 ONIVA07G14440 ONIVA09G03920 ONIVA08G23730 ONIVA01G30340 ONIVA12G18720
ONIVA05G16570 ONIVA08G04050 ONIVA02G14390 ONIVA11G03500 ONIVA11G08080 ONIVA02G37050 ONIVA10G09570 ONIVA07G15450 ONIVA03G28500 ONIVA03G03650 ONIVA10G17490 ONIVA01G43200 ONIVA12G15310 ONIVA06G13450 ONIVA01G01660 ONIVA10G17920 ONIVA11G00590 ONIVA02G24530 ONIVA08G18990 EPlONIG00000001534 ONIVA02G14680 ONIVA07G18130 ONIVA04G11750 ONIVA11G14300 ONIVA11G21230
ONIVA06G07460 ONIVA08G09860 ONIVA02G30480 ONIVA12G14910 ONIVA10G17140 ONIVA02G33140 ONIVA07G18280 ONIVA02G32230 ONIVA06G04330 EPlONIG00000000261 ONIVA11G11900 ONIVA01G24950 ONIVA01G28350 ONIVA02G25880 ONIVA03G09190 ONIVA01G10830 ONIVA05G10620 ONIVA03G43500 ONIVA06G21550 ONIVA06G13540 ONIVA01G24210 ONIVA01G20920 EPlONIG00000000172 ONIVA07G05310 ONIVA03G19980
ONIVA03G00690 EPlONIG00000001871 ONIVA04G14980 ONIVA01G44860 ONIVA12G01170 ONIVA08G26530 ONIVA03G25130 EPlONIG00000001258 ONIVA06G21710 ONIVA07G16850 ONIVA06G27110 ONIVA07G03090 ONIVA06G30070 ONIVA02G11780 ONIVA04G12630 ONIVA01G12470 ONIVA01G13310 ONIVA05G13540 ONIVA09G16830 ONIVA05G08860 ONIVA01G07450 ONIVA10G02200 ONIVA03G18990 ONIVA05G13460 ONIVA03G15120
ONIVA07G03560 ONIVA12G04760 ONIVA05G22700 ONIVA02G34420 ONIVA01G28690 ONIVA03G08670 ONIVA06G21390 ONIVA11G00230 ONIVA05G15650 ONIVA03G27580 ONIVA05G00670 ONIVA11G06340 ONIVA11G00540 ONIVA03G34160 ONIVA02G21510 ONIVA10G11450 ONIVA01G37630 ONIVA05G19650 ONIVA01G25340 ONIVA09G02040 ONIVA10G01990 ONIVA03G05410 ONIVA12G12150 EPlONIG00000001464 ONIVA07G03870
ONIVA12G18270 ONIVA05G07650 ONIVA02G22680 ONIVA10G14330 ONIVA05G08440 ONIVA11G09340 ONIVA03G35040 ONIVA05G00500 ONIVA02G21690 ONIVA10G11010 ONIVA05G06800 ONIVA10G05230 ONIVA06G16380 ONIVA02G00940 ONIVA06G30050 ONIVA01G31850 ONIVA06G23200 ONIVA02G06760 ONIVA02G33730 ONIVA01G45080 ONIVA12G10760 ONIVA03G39380 ONIVA01G01750 ONIVA02G27050 ONIVA07G26080
ONIVA07G03990 ONIVA02G13940 ONIVA03G36650 ONIVA02G40220 ONIVA03G15150 ONIVA08G21700 ONIVA06G28190 ONIVA01G46850 ONIVA06G12830 ONIVA12G08260 ONIVA12G08660 ONIVA03G22650 ONIVA07G10020 ONIVA04G20470 ONIVA04G03690 ONIVA07G21520 ONIVA01G23670 ONIVA04G00130 ONIVA04G10160 ONIVA03G06280 ONIVA09G04160 ONIVA04G10780 ONIVA09G04400 ONIVA11G20740 ONIVA06G10900
ONIVA09G20940 EPlONIG00000001689 ONIVA02G28460 ONIVA03G32810 ONIVA01G34280 ONIVA07G20860 ONIVA01G23720 ONIVA12G03330 ONIVA03G02970 ONIVA03G05870 ONIVA10G16650 ONIVA01G12550 ONIVA01G19880 ONIVA05G29090 ONIVA12G04730 ONIVA02G19590 ONIVA03G19310 ONIVA05G17130 ONIVA06G20060 ONIVA10G19880 EPlONIG00000001045 ONIVA11G14070 ONIVA02G21040 ONIVA05G00860 ONIVA10G13790
ONIVA10G17510 ONIVA09G13890 ONIVA08G04090 ONIVA02G28120 ONIVA07G12530 ONIVA03G29460 ONIVA12G12650 ONIVA01G18480 EPlONIG00000001088 ONIVA05G15480 ONIVA04G04060 ONIVA05G08940 ONIVA11G19050 ONIVA08G18710 ONIVA04G05980 ONIVA01G52200 ONIVA04G21410 ONIVA12G11570 ONIVA12G11770 ONIVA06G06310 ONIVA10G12450 ONIVA02G01510 ONIVA11G00010 ONIVA09G11780 ONIVA12G04980
ONIVA07G04350 ONIVA12G08020 ONIVA06G05120 ONIVA06G17740 ONIVA03G16610 ONIVA12G03920 ONIVA04G11130 ONIVA08G07310 ONIVA02G08580 ONIVA04G14840 ONIVA06G03420 ONIVA01G01190 ONIVA01G31490 ONIVA10G09250 ONIVA02G25840 ONIVA01G38270 ONIVA03G19230 ONIVA04G29980 ONIVA11G07420 ONIVA11G19880 ONIVA01G51900 ONIVA05G15020 EPlONIG00000000231 ONIVA05G29830 ONIVA11G23340
ONIVA01G29940 ONIVA01G27980 ONIVA01G27070 ONIVA09G07340 ONIVA07G00140 ONIVA09G02250 ONIVA07G14390 ONIVA01G02350 ONIVA02G24360 ONIVA11G10870 ONIVA05G14350 ONIVA08G15620 ONIVA11G18610 ONIVA01G29840 ONIVA07G13960 ONIVA01G51300 ONIVA01G24510 ONIVA03G07160 EPlONIG00000000277 ONIVA03G34330 ONIVA08G00260 ONIVA11G01430 ONIVA06G06240 EPlONIG00000001690 EPlONIG00000001297
ONIVA04G13630 ONIVA03G39180 ONIVA01G45980 ONIVA03G09930 ONIVA02G11950 ONIVA12G02370 EPlONIG00000000213 ONIVA09G07380 ONIVA06G05890 ONIVA03G13220 ONIVA01G02150 ONIVA02G41130 ONIVA02G00250 ONIVA07G06630 ONIVA08G04070 ONIVA07G03860 ONIVA02G03870 EPlONIG00000001405 ONIVA05G04380 ONIVA12G06270 ONIVA12G13040 ONIVA06G13370 ONIVA11G16580 ONIVA01G29950 ONIVA02G37570
ONIVA04G13590 ONIVA04G18270 ONIVA07G26840 ONIVA02G16160 ONIVA02G01450 ONIVA02G20320 EPlONIG00000000114 ONIVA06G00560 ONIVA05G09300 ONIVA02G19990 ONIVA11G04660 ONIVA04G09050 ONIVA01G49390 ONIVA03G25830 ONIVA01G24350 ONIVA05G30180 ONIVA07G22260 ONIVA08G21810 ONIVA02G20440 ONIVA08G03040 ONIVA08G06150 ONIVA11G01490 EPlONIG00000001084 EPlONIG00000001806 ONIVA02G00470
ONIVA06G15570 ONIVA04G02480 ONIVA12G12800 ONIVA09G16240 ONIVA02G12760 ONIVA02G07200 ONIVA02G09210 ONIVA03G08650 ONIVA08G16630 ONIVA01G39580 ONIVA02G10510 ONIVA03G03470 ONIVA10G06630 EPlONIG00000001879 ONIVA09G16970 ONIVA02G20700 ONIVA03G33290 ONIVA01G30090 ONIVA04G18560 ONIVA04G05140 ONIVA06G06860 ONIVA09G15870 ONIVA06G26300 ONIVA06G00760 ONIVA04G11170
ONIVA12G10260 ONIVA03G15960 ONIVA04G13960 ONIVA03G12380 ONIVA04G19370 ONIVA11G06330 ONIVA08G23290 ONIVA01G36300 ONIVA03G17540 ONIVA10G17030 ONIVA04G06480 ONIVA01G27260 EPlONIG00000000243 ONIVA01G36150 ONIVA10G13110 ONIVA02G22860 ONIVA02G16590 ONIVA09G14330 ONIVA06G13980 ONIVA12G12850 ONIVA08G09680 ONIVA02G22070 ONIVA02G04320 ONIVA02G07480 ONIVA07G17510
EPlONIG00000000920 ONIVA07G08030 ONIVA06G05790 ONIVA02G03500 EPlONIG00000000969 ONIVA05G28780 EPlONIG00000000429 ONIVA11G16920 ONIVA02G30070 ONIVA08G24120 ONIVA08G08460 ONIVA03G24110 ONIVA10G12930 ONIVA02G31590 ONIVA01G32010 ONIVA07G16170 ONIVA09G10710 ONIVA06G30830 ONIVA06G13860 ONIVA03G21460 ONIVA03G24780 ONIVA03G15270 ONIVA05G12710 ONIVA01G01360 ONIVA03G43360
ONIVA08G18770 ONIVA03G42350 ONIVA08G14600 ONIVA12G17840 ONIVA10G08580 ONIVA08G25800 ONIVA03G04070 EPlONIG00000001006 ONIVA03G00330 ONIVA01G28520 ONIVA06G08630 ONIVA01G39990 ONIVA03G31510 EPlONIG00000000125 ONIVA11G09290 ONIVA01G49750 ONIVA01G35360 ONIVA10G07950 ONIVA03G24000 ONIVA09G00540 ONIVA10G08700 ONIVA08G23380 ONIVA03G27200 ONIVA01G16900 ONIVA09G00660
ONIVA01G30590 ONIVA10G03380 ONIVA05G13630 ONIVA08G12310 ONIVA08G19020 ONIVA01G19290 ONIVA01G41090 EPlONIG00000001916 ONIVA07G26550 ONIVA01G27190 ONIVA11G01920 ONIVA04G06250 ONIVA08G20080 ONIVA02G26560 ONIVA03G14260 ONIVA10G08900 ONIVA03G26080 ONIVA03G17980 ONIVA07G03600 EPlONIG00000000578 ONIVA12G16440 ONIVA01G40180 ONIVA11G07600 ONIVA12G09630 ONIVA12G17830
ONIVA09G17500 ONIVA10G16420 ONIVA01G37210 ONIVA01G47420 ONIVA08G12420 ONIVA06G12250 ONIVA02G20480 ONIVA04G24900 ONIVA03G35640 ONIVA05G02110 ONIVA04G27320 ONIVA05G00120 ONIVA07G19070 ONIVA02G22590 ONIVA02G37740 ONIVA01G17530 ONIVA09G16700 ONIVA06G22780 ONIVA08G15540 ONIVA08G17820 ONIVA05G13900 ONIVA04G20960 ONIVA03G10700 ONIVA10G08080 ONIVA05G07300
ONIVA07G12980 ONIVA07G06510 ONIVA01G20080 ONIVA02G13740 ONIVA08G14760 ONIVA06G22130 ONIVA05G19640 ONIVA03G26630 ONIVA06G28520 ONIVA02G36340 ONIVA08G16330 ONIVA03G22200 ONIVA06G05210 EPlONIG00000001656 ONIVA11G12900 ONIVA05G29030 ONIVA04G13670 ONIVA07G21320 ONIVA09G20520 ONIVA03G41400 ONIVA03G02540 ONIVA06G02360 ONIVA03G23600 ONIVA02G23100 ONIVA01G36950
ONIVA01G16100 ONIVA12G15880 ONIVA01G28990 ONIVA02G37690 ONIVA07G20390 EPlONIG00000000759 ONIVA09G12690 ONIVA10G17230 ONIVA08G05480 ONIVA12G08930 ONIVA02G04020 ONIVA04G04210 ONIVA02G38380 ONIVA10G06830 ONIVA07G23010 ONIVA03G35110 ONIVA09G02930 ONIVA04G25860 ONIVA08G03560 ONIVA02G09100 ONIVA05G04080 ONIVA05G12820 ONIVA01G06810 ONIVA09G00720 ONIVA01G18910
ONIVA12G10930 ONIVA02G01880 ONIVA11G02780 ONIVA01G13860 ONIVA06G16640 ONIVA03G35270 ONIVA11G01710 ONIVA10G01930 ONIVA01G48320 ONIVA01G39400 ONIVA08G18460 ONIVA12G16130 ONIVA10G04320 ONIVA02G39420 ONIVA02G31480 ONIVA02G25660 ONIVA04G27410 ONIVA07G16110 ONIVA02G00730 ONIVA04G19030 ONIVA07G21890 ONIVA06G01820 ONIVA05G13780 ONIVA01G41950 ONIVA06G01440
ONIVA02G02870 ONIVA12G14290 ONIVA12G15240 ONIVA01G38020 ONIVA04G28330 ONIVA06G08910 ONIVA07G18630 ONIVA11G04340 ONIVA10G04660 ONIVA02G15120 ONIVA04G11150 ONIVA11G07660 ONIVA03G44000 ONIVA08G21820 ONIVA02G26580 ONIVA12G15560 EPlONIG00000001331 ONIVA12G05570 ONIVA05G17190 ONIVA02G08620 ONIVA06G00450 ONIVA07G09250 ONIVA02G36130 ONIVA04G08120 ONIVA06G14690
ONIVA02G14030 ONIVA08G15020 ONIVA08G01270 ONIVA02G28770 ONIVA02G13720 ONIVA04G23120 ONIVA02G32360 ONIVA11G08870 ONIVA12G03390 ONIVA12G08520 ONIVA05G02370 ONIVA08G21380 ONIVA07G08830 ONIVA03G20160 ONIVA08G09080 ONIVA06G26060 ONIVA04G17140 ONIVA01G00440 ONIVA11G20310 ONIVA03G13540 ONIVA09G13330 ONIVA04G14150 ONIVA11G22590 ONIVA03G22900 ONIVA01G31150
ONIVA01G27100 ONIVA05G15440 ONIVA06G24190 ONIVA07G11920 ONIVA09G12260 ONIVA08G00320 ONIVA11G22080 ONIVA08G22610 ONIVA03G31720 ONIVA12G02240 ONIVA10G03220 ONIVA04G20760 ONIVA01G33450 ONIVA07G04810 ONIVA05G07630 ONIVA03G33570 ONIVA02G24480 ONIVA03G33960 ONIVA06G26890 ONIVA10G19760 ONIVA03G35780 ONIVA10G13460 ONIVA01G09820 ONIVA10G12210 EPlONIG00000001850
